glycolipid desaturation

Organism: Prunus persica
Source: PpersicaCyc enzyme list, placed on PMN pathways by enzyme name (computationally predicted pathway/genome database)

Identifier: PWY-782
Synonyms: fatty acid desaturation; polyunsaturated glycolipid biosynthesis
Pathway class: Glycolipid Biosynthesis
Linked pathways: 1-18:2-2-18:2-monogalactosyldiacylglycerol -> galactolipid biosynthesis I; 1-16:0-2-18:2-digalactosyldiacylglycerol -> galactolipid biosynthesis I; 1-18:1-2-16:0-digalactosyldiacylglycerol -> galactolipid biosynthesis I; 1-18:2-2-18:2-digalactosyldiacylglycerol -> galactolipid biosynthesis I; 1-18:1-2-16:0-monogalactosyldiacylglycerol -> galactolipid biosynthesis I
Evidence in the reference record: computational

Summary (from the reference record of this pathway):
Fatty acids constitute a major component of plant membranes in the form of glycerolipids, mainly phosphoglycerolipids and glycosylglycerolipids. The majority of them have C16 or C18 carbon chains and are attached to the sn-1 and sn-2 positions of the glycerol backbone. In Arabidopsis, the major fatty acids are C16:0, C16:1, C16:2, C16:3, C18:1, C18:2, and C18:3. Unsaturated fatty acids are significant to membrane functions such as photosynthesis and cold tolerance. C16:3 and C18:3 together make up more than 90% of the fatty acid content of monogalactosyldiacylglycerol (MGDG), a major glycosylglycerolipid of leaf chloroplast membranes. C18:1 is desaturated from C18:0 in the form of stearoyl-ACP (oleate biosynthesis I (plants)) and is subsequently incorporated into glycerolipids. The rest of the unsaturated fatty acids, C16:1, C16:2, C16:3, C18:2 and C18:3, on the other hand, are desaturated from C16:0 or C18:1 after C16:0 and C18:1 are incorporated into glycerolipids. These latter desaturation processes are catalyzed by membrane-bound fatty acid desaturases, and occur in chloroplasts and ER. Fatty acid desaturation is best studied in Arabidopsis using desaturase mutants. The depicted glycosylglyceride desaturation pathway illustrates the biosynthesis of 18:3-16:3-MGDG and 18:3-18:3-DGDG, the two most abundant glycosylglycerolipid found in chloroplast membranes. It is noteworthy that desaturation occurs on both sn-1 and sn-2 acyl chains, and that the order of the desaturation steps on one chain versus the other is not known. Here, all the possible steps are presented.

Reaction steps:
1. 1-18:1-2-16:0-monogalactosyldiacylglycerol + dioxygen + 2 reduced ferredoxin [iron-sulfur] cluster + 2 H+ => 1-18:2-2-16:0-monogalactosyldiacylglycerol + 2 H2O + 2 oxidized ferredoxin [iron-sulfur] cluster (EC 1.14.19.23; RXN-8294)
   no enzyme is linked to this step in the database
2. 1-18:2-2-16:0-monogalactosyldiacylglycerol + dioxygen + 2 reduced ferredoxin [iron-sulfur] cluster + 2 H+ => 1-18:3-2-16:0-monogalactosyldiacylglycerol + 2 H2O + 2 oxidized ferredoxin [iron-sulfur] cluster (EC 1.14.19.35; RXN-8295)
   no enzyme is linked to this step in the database
3. 1-18:3-2-16:0-monogalactosyldiacylglycerol + dioxygen + 2 reduced ferredoxin [iron-sulfur] cluster + 2 H+ => 1-18:3-2-16:1-monogalactosyldiacylglycerol + 2 H2O + 2 oxidized ferredoxin [iron-sulfur] cluster (EC 1.14.19.42; RXN-8307)
   enzyme: 1-18:3-2-16:0-monogalactosyldiacylglycerol desaturase, encoded by Prupe.4G259400, Prupe.4G259800, Prupe.4G229300, Prupe.4G259600, Prupe.4G228700, Prupe.4G229500, Prupe.6G292400, Prupe.4G259900, Prupe.3G210300, Prupe.3G210600, Prupe.3G087200, Prupe.3G210400, Prupe.4G229200, Prupe.4G259100, Prupe.4G229600, Prupe.4G228900, Prupe.3G210500, Prupe.4G228800, Prupe.4G229000, Prupe.4G259500
4. 1-18:2-2-16:0-monogalactosyldiacylglycerol + dioxygen + 2 reduced ferredoxin [iron-sulfur] cluster + 2 H+ => 1-18:2-2-16:1-monogalactosyldiacylglycerol + 2 H2O + 2 oxidized ferredoxin [iron-sulfur] cluster (EC 1.14.19.42; RXN-8304)
   enzyme: 1-18:2-2-16:0-monogalactosyldiacylglycerol desaturase, encoded by Prupe.4G259400, Prupe.4G259800, Prupe.4G229300, Prupe.4G259600, Prupe.4G228700, Prupe.4G229500, Prupe.6G292400, Prupe.4G259900, Prupe.3G210300, Prupe.3G210600, Prupe.3G087200, Prupe.3G210400, Prupe.4G229200, Prupe.4G259100, Prupe.4G229600, Prupe.4G228900, Prupe.3G210500, Prupe.4G228800, Prupe.4G229000, Prupe.4G259500
   follows step 1
5. 1-18:1-2-16:0-monogalactosyldiacylglycerol + dioxygen + 2 reduced ferredoxin [iron-sulfur] cluster + 2 H+ => 1-18:1-2-16:1-monogalactosyldiacylglycerol + 2 H2O + 2 oxidized ferredoxin [iron-sulfur] cluster (EC 1.14.19.42; RXN-1728)
   enzyme: 1-18:1-2-16:0-monogalactosyldiacylglycerol desaturase, encoded by Prupe.4G259400, Prupe.4G259800, Prupe.4G229300, Prupe.4G259600, Prupe.4G228700, Prupe.4G229500, Prupe.6G292400, Prupe.4G259900, Prupe.3G210300, Prupe.3G210600, Prupe.3G087200, Prupe.3G210400, Prupe.4G229200, Prupe.4G259100, Prupe.4G229600, Prupe.4G228900, Prupe.3G210500, Prupe.4G228800, Prupe.4G229000, Prupe.4G259500
6. 1-18:1-2-16:1-monogalactosyldiacylglycerol + dioxygen + 2 reduced ferredoxin [iron-sulfur] cluster + 2 H+ => 1-18:2-2-16:1-monogalactosyldiacylglycerol + 2 H2O + 2 oxidized ferredoxin [iron-sulfur] cluster (EC 1.14.19.23; RXN-8296)
   no enzyme is linked to this step in the database
7. 1-18:2-2-16:1-monogalactosyldiacylglycerol + dioxygen + 2 reduced ferredoxin [iron-sulfur] cluster + 2 H+ => 1-18:3-2-16:1-monogalactosyldiacylglycerol + 2 H2O + 2 oxidized ferredoxin [iron-sulfur] cluster (EC 1.14.19.35; RXN-8297)
   no enzyme is linked to this step in the database
   follows step 4
8. 1-18:3-2-16:1-monogalactosyldiacylglycerol + dioxygen + 2 reduced ferredoxin [iron-sulfur] cluster + 2 H+ => 1-18:3-2-16:2-monogalactosyldiacylglycerol + 2 H2O + 2 oxidized ferredoxin [iron-sulfur] cluster (EC 1.14.19.23; RXN-8308)
   no enzyme is linked to this step in the database
   follows step 3
9. 1-18:1-2-16:1-monogalactosyldiacylglycerol + dioxygen + 2 reduced ferredoxin [iron-sulfur] cluster + 2 H+ => 1-18:1-2-16:2-monogalactosyldiacylglycerol + 2 H2O + 2 oxidized ferredoxin [iron-sulfur] cluster (EC 1.14.19.23; RXN-8302)
   no enzyme is linked to this step in the database
   follows step 5
10. 1-18:1-2-16:2-monogalactosyldiacylglycerol + dioxygen + 2 reduced ferredoxin [iron-sulfur] cluster + 2 H+ => 1-18:2-2-16:2-monogalactosyldiacylglycerol + 2 H2O + 2 oxidized ferredoxin [iron-sulfur] cluster (EC 1.14.19.23; RXN-8298)
   no enzyme is linked to this step in the database
11. 1-18:2-2-16:2-monogalactosyldiacylglycerol + dioxygen + 2 reduced ferredoxin [iron-sulfur] cluster + 2 H+ => 1-18:3-2-16:2-monogalactosyldiacylglycerol + 2 H2O + 2 oxidized ferredoxin [iron-sulfur] cluster (EC 1.14.19.35; RXN-8299)
   no enzyme is linked to this step in the database
12. 1-18:3-2-16:2-monogalactosyldiacylglycerol + dioxygen + 2 reduced ferredoxin [iron-sulfur] cluster + 2 H+ => 1-18:3-2-16:3-monogalactosyldiacylglycerol + 2 H2O + 2 oxidized ferredoxin [iron-sulfur] cluster (EC 1.14.19.35; RXN-8309)
   no enzyme is linked to this step in the database
   follows step 8
13. 1-18:1-2-16:2-monogalactosyldiacylglycerol + dioxygen + 2 reduced ferredoxin [iron-sulfur] cluster + 2 H+ => 1-18:1-2-16:3-monogalactosyldiacylglycerol + 2 H2O + 2 oxidized ferredoxin [iron-sulfur] cluster (EC 1.14.19.35; RXN-8303)
   no enzyme is linked to this step in the database
   follows step 9
14. 1-18:1-2-16:3-monogalactosyldiacylglycerol + dioxygen + 2 reduced ferredoxin [iron-sulfur] cluster + 2 H+ => 1-18:2-2-16:3-monogalactosyldiacylglycerol + 2 H2O + 2 oxidized ferredoxin [iron-sulfur] cluster (EC 1.14.19.23; RXN-8300)
   no enzyme is linked to this step in the database
15. 1-18:2-2-16:1-monogalactosyldiacylglycerol + dioxygen + 2 reduced ferredoxin [iron-sulfur] cluster + 2 H+ => 1-18:2-2-16:2-monogalactosyldiacylglycerol + 2 H2O + 2 oxidized ferredoxin [iron-sulfur] cluster (EC 1.14.19.23; RXN-8305)
   no enzyme is linked to this step in the database
   follows step 4
16. 1-18:2-2-16:2-monogalactosyldiacylglycerol + dioxygen + 2 reduced ferredoxin [iron-sulfur] cluster + 2 H+ => 1-18:2-2-16:3-monogalactosyldiacylglycerol + 2 H2O + 2 oxidized ferredoxin [iron-sulfur] cluster (EC 1.14.19.35; RXN-8306)
   no enzyme is linked to this step in the database
   follows step 10
17. 1-18:2-2-16:3-monogalactosyldiacylglycerol + dioxygen + 2 reduced ferredoxin [iron-sulfur] cluster + 2 H+ => 1-18:3-2-16:3-monogalactosyldiacylglycerol + 2 H2O + 2 oxidized ferredoxin [iron-sulfur] cluster (EC 1.14.19.35; RXN-8301)
   no enzyme is linked to this step in the database
   follows step 14
18. 1-18:2-2-18:2-monogalactosyldiacylglycerol + dioxygen + 2 reduced ferredoxin [iron-sulfur] cluster + 2 H+ => 1-18:3-2-18:2-monogalactosyldiacylglycerol + 2 H2O + 2 oxidized ferredoxin [iron-sulfur] cluster (EC 1.14.19.35; RXN-8366)
   no enzyme is linked to this step in the database
19. 1-18:3-2-18:2-monogalactosyldiacylglycerol + dioxygen + 2 reduced ferredoxin [iron-sulfur] cluster + 2 H+ => 1-18:3-2-18:3-monogalactosyldiacylglycerol + 2 H2O + 2 oxidized ferredoxin [iron-sulfur] cluster (EC 1.14.99.35; RXN-8369)
   no enzyme is linked to this step in the database
20. 1-18:2-2-18:2-monogalactosyldiacylglycerol + dioxygen + 2 reduced ferredoxin [iron-sulfur] cluster + 2 H+ => 1-18:2-2-18:3-monogalactosyldiacylglycerol + 2 H2O + 2 oxidized ferredoxin [iron-sulfur] cluster (EC 1.14.19.35; RXN-8367)
   no enzyme is linked to this step in the database
21. 1-18:2-2-18:3-monogalactosyldiacylglycerol + dioxygen + 2 reduced ferredoxin [iron-sulfur] cluster + 2 H+ => 1-18:3-2-18:3-monogalactosyldiacylglycerol + 2 H2O + 2 oxidized ferredoxin [iron-sulfur] cluster (EC 1.14.19.35; RXN-8368)
   no enzyme is linked to this step in the database
22. 1-18:1-2-16:0-digalactosyldiacylglycerol + dioxygen + 2 reduced ferredoxin [iron-sulfur] cluster + 2 H+ => 1-18:2-2-16:0-digalactosyldiacylglycerol + 2 H2O + 2 oxidized ferredoxin [iron-sulfur] cluster (EC 1.14.19.23; RXN-8363)
   no enzyme is linked to this step in the database
23. 1-18:2-2-16:0-digalactosyldiacylglycerol + dioxygen + a reduced two electron carrier => 1-18:3-2-16:0-digalactosyldiacylglycerol + 2 H2O + an oxidized electron carrier (EC 1.14.19.35; RXN-8364)
   no enzyme is linked to this step in the database
24. 1-18:2-2-18:2-digalactosyldiacylglycerol + dioxygen + 2 reduced ferredoxin [iron-sulfur] cluster + 2 H+ => 1-18:2-2-18:3-digalactosyldiacylglycerol + 2 H2O + 2 oxidized ferredoxin [iron-sulfur] cluster (EC 1.14.19.35; RXN-8313)
   no enzyme is linked to this step in the database
25. 1-18:2-2-18:3-digalactosyldiacylglycerol + dioxygen + 2 reduced ferredoxin [iron-sulfur] cluster + 2 H+ => 1-18:3-2-18:3-digalactosyldiacylglycerol + 2 H2O + 2 oxidized ferredoxin [iron-sulfur] cluster (EC 1.14.19.35; RXN-8314)
   no enzyme is linked to this step in the database
26. 1-18:2-2-18:2-digalactosyldiacylglycerol + dioxygen + 2 reduced ferredoxin [iron-sulfur] cluster + 2 H+ => 1-18:3-2-18:2-digalactosyldiacylglycerol + 2 H2O + 2 oxidized ferredoxin [iron-sulfur] cluster (EC 1.14.19.35; RXN-8310)
   no enzyme is linked to this step in the database
27. 1-18:3-2-18:2-digalactosyldiacylglycerol + dioxygen + 2 reduced ferredoxin [iron-sulfur] cluster + 2 H+ => 1-18:3-2-18:3-digalactosyldiacylglycerol + 2 H2O + 2 oxidized ferredoxin [iron-sulfur] cluster (EC 1.14.19.35; RXN-8311)
   no enzyme is linked to this step in the database
28. 1-16:0-2-18:2-digalactosyldiacylglycerol + dioxygen + 2 reduced ferredoxin [iron-sulfur] cluster + 2 H+ => 1-16:0-2-18:3-digalactosyldiacylglycerol + 2 H2O + 2 oxidized ferredoxin [iron-sulfur] cluster (EC 1.14.19.35; RXN-8365)
   no enzyme is linked to this step in the database

Genes (20): Prupe.4G259400, Prupe.4G259800, Prupe.4G229300, Prupe.4G259600, Prupe.4G228700, Prupe.4G229500, Prupe.6G292400, Prupe.4G259900, Prupe.3G210300, Prupe.3G210600, Prupe.3G087200, Prupe.3G210400, Prupe.4G229200, Prupe.4G259100, Prupe.4G229600, Prupe.4G228900, Prupe.3G210500, Prupe.4G228800, Prupe.4G229000, Prupe.4G259500
